# mRNA surveillance pathway - Gracilinanus agilis (agile gracile opossum)
KEGG pathway gas03015
Organism: Gracilinanus agilis (agile gracile opossum) (Eukaryotes > Animals > Mammals > Didelphimorphia)
Derived from the reference map by orthology, which does not show that the pathway is active here.
Class: Genetic Information Processing > Translation

## Interactions and regulation (reference wiring, genes placed by orthology)
* Key: -> activation, -| inhibition, => induced expression, =| repressed expression, --- binding, -+- dissociation, ..> indirect effect, -/- lost interaction, ... state change.
* NCBP1 --- 123242807 [NCBP2]/123246965 [NCBP2]; UPF1
* NUDT21 --- CPSF6/CPSF7
* CLP1 --- PCF11
* the complex of FIP1L1 + CPSF3 + CPSF2 + CPSF1 + CPSF4/CPSF4L --- the complex of WDR33 + PPP1CB group (PPP1CB, PPP1CC, PPP1CA, 123252806 [PPP1C]) + SSU72/123230652 [SSU72]/123253559 [SSU72]
* DAZAP1/MSI1 --- PABPC1L group (PABPC1L, PABPC4, PABPC1, 123236673 [PABPC], 123245545 [PABPC], 123245739 [PABPC], 123253481 [PABPC], 123253489 [PABPC], 123254903 [PABPC])
* ETF1 --- the complex of UPF1 + UPF2 + UPF3A/UPF3B
* the complex of UPF1 + UPF2 + UPF3A/UPF3B --- GSPT1
* GSPT1 --- PABPC1L group
* SMG1 --- PPP2CA group (PPP2CA, PPP2CB, PPP2R1A, PPP2R1B, PPP2R2D, PPP2R2B, PPP2R2A, PPP2R2C, PPP2R3C, PPP2R3A, PPP2R3B, PPP2R5C, PPP2R5E, PPP2R5A, PPP2R5D, 123252361 [PPP2C], 123232498 [PPP2R5]); SMG7
* SMG1 -> UPF1 (phosphorylation, binding/association)
* SMG7 --- SMG5; UPF1
* SMG5 --- UPF1
* PPP2CA group --- SMG5; SMG6
* SMG6 --- UPF1
* HBS1L --- PELO

## Genes
* RNMT (123239808): mRNA cap guanine-N7 methyltransferase [K00565; EC 2.1.1.56]
* ETF1 (123237573): eukaryotic peptide chain release factor subunit 1 [K03265]
* GSPT1 (123233024): eukaryotic peptide chain release factor GTP-binding subunit ERF3A isoform X1 [K03267]
* PPP2R1A (123240795): serine/threonine-protein phosphatase 2A 65 kDa regulatory subunit A alpha isoform [K03456]
* PPP2R1B (123241835): serine/threonine-protein phosphatase 2A 65 kDa regulatory subunit A beta isoform [K03456]
* PPP2R2D (123233025): serine/threonine-protein phosphatase 2A 55 kDa regulatory subunit B delta isoform isoform X1 [K04354]
* PPP2R2B (123235614): serine/threonine-protein phosphatase 2A 55 kDa regulatory subunit B beta isoform isoform X1 [K04354]
* PPP2R2A (123236652): serine/threonine-protein phosphatase 2A 55 kDa regulatory subunit B alpha isoform [K04354]
* PPP2R2C (123251504): protein phosphatase 2, regulatory subunit B, gamma isoform X1 [K04354]
* PPP2CA (123237637): serine/threonine-protein phosphatase 2A catalytic subunit alpha isoform [K04382; EC 3.1.3.16]
* PPP2CB (123251011): serine/threonine-protein phosphatase 2A catalytic subunit beta isoform [K04382; EC 3.1.3.16]
* 123252361: serine/threonine-protein phosphatase 2A catalytic subunit alpha isoform-like [K04382; EC 3.1.3.16]
* PPP1CB (123237064): serine/threonine-protein phosphatase PP1-beta catalytic subunit [K06269; EC 3.1.3.16]
* PPP1CC (123244865): serine/threonine-protein phosphatase PP1-gamma catalytic subunit [K06269; EC 3.1.3.16]
* PPP1CA (123252171): serine/threonine-protein phosphatase PP1-alpha catalytic subunit isoform X1 [K06269; EC 3.1.3.16]
* 123252806: serine/threonine-protein phosphatase PP1-alpha catalytic subunit-like [K06269; EC 3.1.3.16]
* PELO (123237245): protein pelota [K06965]
* SMG1 (123234520): serine/threonine-protein kinase SMG1 [K08873; EC 2.7.11.1]
* SMG6 (123246816): protein SMG6 [K11124; EC 3.1.-.-]
* SMG5 (123247808): protein SMG5 [K11125]
* PPP2R3C (123237685): serine/threonine-protein phosphatase 2A regulatory subunit B'' subunit gamma [K11583]
* PPP2R3A (123242326): serine/threonine-protein phosphatase 2A regulatory subunit B'' subunit alpha isoform X1 [K11583]
* PPP2R3B (123242569): serine/threonine-protein phosphatase 2A regulatory subunit B'' subunit beta [K11583]
* 123232498: serine/threonine-protein phosphatase 2A regulatory subunit B' [K11584]
* PPP2R5C (123237600): serine/threonine-protein phosphatase 2A 56 kDa regulatory subunit gamma isoform isoform X1 [K11584]
* PPP2R5E (123237748): serine/threonine-protein phosphatase 2A 56 kDa regulatory subunit epsilon isoform [K11584]
* PPP2R5A (123245114): serine/threonine-protein phosphatase 2A 56 kDa regulatory subunit alpha isoform [K11584]
* PPP2R5D (123245668): serine/threonine-protein phosphatase 2A 56 kDa regulatory subunit delta isoform isoform X1 [K11584]
* DDX39B (123245094): spliceosome RNA helicase DDX39B [K12812; EC 5.6.2.7]
* ACIN1 (123237991): apoptotic chromatin condensation inducer in the nucleus isoform X1 [K12875]
* RBM8A (123244231): RNA-binding protein 8A [K12876]
* MAGOH (123243573): protein mago nashi homolog [K12877]
* ALYREF (123246236): THO complex subunit 4 [K12881]
* NCBP1 (123234819): nuclear cap-binding protein subunit 1 isoform X1 [K12882]
* 123242807: nuclear cap-binding protein subunit 2-like isoform X1 [K12883]
* 123246965: nuclear cap-binding protein subunit 2 isoform X1 [K12883]
* EIF4A3 (123244316): eukaryotic initiation factor 4A-III [K13025; EC 5.6.2.7]
* 123256526: eukaryotic initiation factor 4A-III-like [K13025; EC 5.6.2.7]
* FUS (123233462): RNA-binding protein FUS isoform X1 [K13098]
* PNN (123237697): pinin [K13114]
* PABPC1L (123235040): polyadenylate-binding protein 1-like isoform X1 [K13126]
* 123236673: LOW QUALITY PROTEIN: polyadenylate-binding protein 1-like [K13126]
* PABPC4 (123243247): polyadenylate-binding protein 4 [K13126]
* 123245545: LOW QUALITY PROTEIN: polyadenylate-binding protein 4-like [K13126]
* 123245739: LOW QUALITY PROTEIN: polyadenylate-binding protein 4-like [K13126]
* 123253481: LOW QUALITY PROTEIN: polyadenylate-binding protein 1-like [K13126]
* 123253489: polyadenylate-binding protein 1-like [K13126]
* 123254903: polyadenylate-binding protein 1-like [K13126]
* PABPC1 (123255111): polyadenylate-binding protein 1 [K13126]
* SRRM1 (123240371): serine\/arginine repetitive matrix protein 1 isoform X1 [K13171]
* RNGTT (123247489): mRNA-capping enzyme isoform X1 [K13917; EC 2.7.7.50, 3.6.1.74]
* NXF1 (123251062): nuclear RNA export factor [K14284]
* 123253659: nuclear RNA export factor [K14284]
* CASC3 (123246161): protein CASC3 [K14323]
* SAP18 (123238884): histone deacetylase complex subunit SAP18 [K14324]
* RNPS1 (123230894): RNA-binding protein with serine-rich domain 1 [K14325]
* UPF1 (123256790): regulator of nonsense transcripts 1 [K14326; EC 5.6.2.5, 5.6.2.3]
* UPF2 (123250332): regulator of nonsense transcripts 2 [K14327]
* UPF3A (123241778): regulator of nonsense transcripts 3 [K14328]
* UPF3B (123253474): regulator of nonsense transcripts 3 [K14328]
* PAPOLG (123234720): poly(A) polymerase gamma [K14376; EC 2.7.7.19]
* PAPOLA (123237587): poly(A) polymerase alpha isoform X1 [K14376; EC 2.7.7.19]
* 123237987: polyadenylate-binding protein 2 isoform X1 [K14396]
* NUDT21 (123235292): cleavage and polyadenylation specificity factor subunit 5 [K14397]
* CPSF6 (123250178): cleavage and polyadenylation specificity factor subunit 6/7 [K14398]
* CPSF7 (123253061): cleavage and polyadenylation specificity factor subunit 6/7 [K14398]
* CLP1 (123251351): polyribonucleotide 5'-hydroxyl-kinase Clp1 isoform X1 [K14399; EC 2.7.1.78]
* PCF11 (123240530): pre-mRNA cleavage complex 2 protein Pcf11 [K14400]
* CPSF1 (123241990): cleavage and polyadenylation specificity factor subunit 1 [K14401]
* CPSF2 (123235910): cleavage and polyadenylation specificity factor subunit 2 [K14402]
* CPSF3 (123237028): cleavage and polyadenylation specificity factor subunit 3 [K14403; EC 3.1.27.-]
* CPSF4 (123233818): cleavage and polyadenylation specificity factor subunit 4 [K14404]
* CPSF4L (123244827): cleavage and polyadenylation specificity factor subunit 4 [K14404]
* FIP1L1 (123251922): pre-mRNA 3'-end-processing factor FIP1 [K14405]
* CSTF1 (123235075): cleavage stimulation factor subunit 1 [K14406]
* CSTF2 (123253678): cleavage stimulation factor subunit 2 [K14407]
* CSTF3 (123252172): cleavage stimulation factor subunit 3 [K14408]
* 123253583: cleavage stimulation factor subunit 3 [K14408]
* SMG7 (123247964): protein SMG7 [K14409]
* DAZAP1 (123243722): RNA-binding protein Musashi [K14411]
* MSI1 (123256897): RNA-binding protein Musashi [K14411]
* HBS1L (123247942): elongation factor 1 alpha-like protein [K14416]
* WDR33 (123242311): polyadenylation factor subunit 2 [K15542]
* 123230652: RNA polymerase II subunit A C-terminal domain phosphatase SSU72-like [K15544; EC 3.1.3.16]
* SSU72 (123240134): RNA polymerase II subunit A C-terminal domain phosphatase SSU72 [K15544; EC 3.1.3.16]
* 123253559: RNA polymerase II subunit A C-terminal domain phosphatase SSU72-like [K15544; EC 3.1.3.16]
* 123234567: LOW QUALITY PROTEIN: ATP-dependent RNA helicase DDX19B-like [K18655; EC 5.6.2.7]
* 123236721: LOW QUALITY PROTEIN: ATP-dependent RNA helicase DDX19B-like [K18655; EC 5.6.2.7]
* GLE1 (123235240): nucleoporin GLE1 [K18723]
* 123251975: nucleoporin GLE1-like [K18723]
* 123256292: nucleoporin GLE1-like [K18723]
* 123256308: nucleoporin GLE1-like [K18723]
* TARDBP (123243091): TAR DNA-binding protein 43 [K23600]
